UMP biosynthesis via salvage pathway in Gillisella taibaishanensis

Class: Pyrimidine metabolism. Proteins placed by automatic annotation (unreviewed entries).

Sub-pathway: UMP from uracil
Step 1 of 1: uracil phosphoribosyltransferase (EC 2.4.2.9). Genes: upp (BJF91_06210, A0A1Q9A8C5)
  UMP + diphosphate = 5-phospho-alpha-D-ribose 1-diphosphate + uracil [RHEA:13017]
